MapMan bin: Lipid metabolism > sphingolipid biosynthesis > glycosylinositol phosphorylceramide (GIPC) biosynthesis > GIPC N-acetylglucosamine transferase (GINT1)
Species: Oropetium thomaeum
Database: MapMan bin assignment (PLAZA 5.0)
Identifier: 5.4.14.4
Parent bin: Lipid metabolism > sphingolipid biosynthesis > glycosylinositol phosphorylceramide (GIPC) biosynthesis

Genes assigned to this bin (2):
- Ot_Chr4_g08174
- Ot_Chr5_g03690
